Pathway: Biotin metabolism - Candidatus Brocadia pituitae
KEGG pathway bpit00780
Organism: Candidatus Brocadia pituitae (Prokaryotes > Bacteria > Planctomycetota > Brocadia)
Projected from a reference pathway through KEGG orthologs, so not all of it need apply to this organism.
Class: Metabolism > Metabolism of cofactors and vitamins

[Pimeloyl-ACP biosynthesis, BioC-BioH pathway, malonyl-ACP => pimeloyl-ACP (module M00572, partly present)]
1) Malonyl-[acyl-carrier protein] => Malonyl-[acp] methyl ester. Reaction R09543. No gene is listed for this step.
2) Malonyl-[acp] methyl ester => 3-Ketoglutaryl-[acp] methyl ester. Malonyl-[acp] methyl ester + Malonyl-[acyl-carrier protein] <=> 3-Ketoglutaryl-[acp] methyl ester + CO2 + Acyl-carrier protein (R10115, EC 2.3.1.179, 2.3.1.41). Catalysed by 3-oxoacyl-[acyl-carrier-protein] synthase I: BPIT_16890; 3-oxoacyl-[acyl-carrier-protein] synthase II: BPIT_03020, BPIT_09720, BPIT_18930, BPIT_18940, BPIT_20660, BPIT_20670.
3) 3-Ketoglutaryl-[acp] methyl ester => 3-Hydroxyglutaryl-[acp] methyl ester. 3-Ketoglutaryl-[acp] methyl ester + NADPH + H+ <=> 3-Hydroxyglutaryl-[acp] methyl ester + NADP+ (R10116, EC 1.1.1.100). Catalysed by 3-oxoacyl-[acyl-carrier protein] reductase: BPIT_12050.
4) 3-Hydroxyglutaryl-[acp] methyl ester => Enoylglutaryl-[acp] methyl ester. 3-Hydroxyglutaryl-[acp] methyl ester <=> Enoylglutaryl-[acp] methyl ester + H2O (R10117, EC 4.2.1.59). Catalysed by 3-hydroxyacyl-[acyl-carrier-protein] dehydratase: BPIT_18860, BPIT_18950.
5) Enoylglutaryl-[acp] methyl ester => Glutaryl-[acp] methyl ester. Reaction R10118. No gene is listed for this step.
6) Glutaryl-[acp] methyl ester => 3-Ketopimeloyl-[acp] methyl ester. Glutaryl-[acp] methyl ester + Malonyl-[acyl-carrier protein] <=> 3-Ketopimeloyl-[acp] methyl ester + CO2 + Acyl-carrier protein (R10119, EC 2.3.1.179, 2.3.1.41). Catalysed by 3-oxoacyl-[acyl-carrier-protein] synthase I: BPIT_16890; 3-oxoacyl-[acyl-carrier-protein] synthase II: BPIT_03020, BPIT_09720, BPIT_18930, BPIT_18940, BPIT_20660, BPIT_20670.
7) 3-Ketopimeloyl-[acp] methyl ester => 3-Hydroxypimeloyl-[acp] methyl ester. 3-Ketopimeloyl-[acp] methyl ester + NADPH + H+ <=> 3-Hydroxypimeloyl-[acp] methyl ester + NADP+ (R10120, EC 1.1.1.100). Catalysed by 3-oxoacyl-[acyl-carrier protein] reductase: BPIT_12050.
8) 3-Hydroxypimeloyl-[acp] methyl ester => Enoylpimeloyl-[acp] methyl ester. 3-Hydroxypimeloyl-[acp] methyl ester <=> Enoylpimeloyl-[acp] methyl ester + H2O (R10121, EC 4.2.1.59). Catalysed by 3-hydroxyacyl-[acyl-carrier-protein] dehydratase: BPIT_18860, BPIT_18950.
9) Enoylpimeloyl-[acp] methyl ester => Pimeloyl-[acyl-carrier protein] methyl ester. Reaction R10122. No gene is listed for this step.
10) Pimeloyl-[acyl-carrier protein] methyl ester => Pimeloyl-[acyl-carrier protein]. Reaction R09725. No gene is listed for this step.

[Biotin biosynthesis, pimeloyl-ACP/CoA => biotin (module M00123, partly present)]
1) Pimeloyl-[acyl-carrier protein] => 8-Amino-7-oxononanoate. Reaction R10124. No gene is listed for this step.
2) New starting compound: Pimeloyl-CoA => 8-Amino-7-oxononanoate. Reaction R03210. No gene is listed for this step.
3) 8-Amino-7-oxononanoate => 7,8-Diaminononanoate. S-Adenosyl-L-methionine + 8-Amino-7-oxononanoate <=> S-Adenosyl-4-methylthio-2-oxobutanoate + 7,8-Diaminononanoate (R03231, EC 2.6.1.62). Catalysed by adenosylmethionine---8-amino-7-oxononanoate aminotransferase: BPIT_18400.
4) 7,8-Diaminononanoate => Dethiobiotin. ATP + 7,8-Diaminononanoate + CO2 <=> ADP + Orthophosphate + Dethiobiotin (R03182, EC 6.3.3.3). Catalysed by dethiobiotin synthetase: BPIT_18360.
5) Dethiobiotin => Biotin. Dethiobiotin + Sulfur donor + 2 S-Adenosyl-L-methionine + 2 e- + 2 H+ <=> Biotin + 2 L-Methionine + 2 5'-Deoxyadenosine (R01078, EC 2.8.1.6). Catalysed by biotin synthase: BPIT_06630.

[Further reactions]
* 8-Amino-7-(carboxyamino)nonanoate => Dethiobiotin. 8-Amino-7-(carboxyamino)nonanoate + ATP <=> Dethiobiotin + ADP + Orthophosphate (R12934, EC 6.3.3.3). Catalysed by dethiobiotin synthetase: BPIT_18360.
* Biotin => Biotinyl-5'-AMP. ATP + Biotin <=> Diphosphate + Biotinyl-5'-AMP (R01074, EC 6.3.4.15). Catalysed by BirA family transcriptional regulator, biotin operon repressor / biotin---[acetyl-CoA-carboxylase] ligase: BPIT_35250.
* Biotinyl-5'-AMP => Holo-[carboxylase]. Biotinyl-5'-AMP + Apo-[carboxylase] <=> AMP + Holo-[carboxylase] (R05145, EC 6.3.4.15). Catalysed by BirA family transcriptional regulator, biotin operon repressor / biotin---[acetyl-CoA-carboxylase] ligase: BPIT_35250.
